Aminoacyl-tRNA biosynthesis - Campylobacter fetus subsp. venerealis 84-112
KEGG pathway cfz00970
Organism: Campylobacter fetus subsp. venerealis 84-112 (Prokaryotes > Bacteria > Campylobacterota > Campylobacter)
Derived from the reference map by orthology, which does not show that the pathway is active here.
Class: Genetic Information Processing > Translation

[Reactions]
  L-Tyrosine => L-Tyrosyl-tRNA(Tyr). ATP + L-Tyrosine + tRNA(Tyr) <=> AMP + Diphosphate + L-Tyrosyl-tRNA(Tyr) (R02918, EC 6.1.1.1). Catalysed by tyrosyl-tRNA synthetase: CSG_7820.
  L-Alanine => L-Alanyl-tRNA. ATP + L-Alanine + tRNA(Ala) <=> AMP + Diphosphate + L-Alanyl-tRNA (R03038, EC 6.1.1.7). Catalysed by alanyl-tRNA synthetase: CSG_9650.
  L-Arginine => L-Arginyl-tRNA(Arg). ATP + L-Arginine + tRNA(Arg) <=> AMP + Diphosphate + L-Arginyl-tRNA(Arg) (R03646, EC 6.1.1.19). Catalysed by arginyl-tRNA synthetase: CSG_15740.
  L-Asparaginyl-tRNA(Asn) => L-Aspartyl-tRNA(Asn). L-Asparaginyl-tRNA(Asn) + L-Glutamate + Orthophosphate + ADP <=> L-Aspartyl-tRNA(Asn) + L-Glutamine + ATP + H2O (R04212, EC 6.3.5.6). Catalysed by aspartyl-tRNA(Asn)/glutamyl-tRNA(Gln) amidotransferase subunit A: CSG_6390; aspartyl-tRNA(Asn)/glutamyl-tRNA(Gln) amidotransferase subunit B: CSG_12140; aspartyl-tRNA(Asn)/glutamyl-tRNA(Gln) amidotransferase subunit C: CSG_8470.
  L-Cysteine => L-Cysteinyl-tRNA(Cys). ATP + L-Cysteine + tRNA(Cys) <=> AMP + Diphosphate + L-Cysteinyl-tRNA(Cys) (R03650, EC 6.1.1.16). Catalysed by cysteinyl-tRNA synthetase: CSG_12020.
  L-Glutamate => L-Glutamyl-tRNA(Gln). ATP + L-Glutamate + tRNA(Gln) <=> AMP + Diphosphate + L-Glutamyl-tRNA(Gln) (R03651, EC 6.1.1.24). Catalysed by nondiscriminating glutamyl-tRNA synthetase: CSG_1070.
  Glutaminyl-tRNA => L-Glutamyl-tRNA(Gln). Glutaminyl-tRNA + L-Glutamate + Orthophosphate + ADP <=> L-Glutamyl-tRNA(Gln) + L-Glutamine + ATP + H2O (R03905, EC 6.3.5.7). Catalysed by aspartyl-tRNA(Asn)/glutamyl-tRNA(Gln) amidotransferase subunit A: CSG_6390; aspartyl-tRNA(Asn)/glutamyl-tRNA(Gln) amidotransferase subunit B: CSG_12140; aspartyl-tRNA(Asn)/glutamyl-tRNA(Gln) amidotransferase subunit C: CSG_8470.
  Glycine => Glycyl-tRNA(Gly). ATP + Glycine + tRNA(Gly) <=> AMP + Diphosphate + Glycyl-tRNA(Gly) (R03654, EC 6.1.1.14). Catalysed by glycyl-tRNA synthetase alpha chain: CSG_9470; glycyl-tRNA synthetase beta chain: CSG_11640.
  L-Histidine => L-Histidyl-tRNA(His). ATP + L-Histidine + tRNA(His) <=> AMP + Diphosphate + L-Histidyl-tRNA(His) (R03655, EC 6.1.1.21). Catalysed by histidyl-tRNA synthetase: CSG_10980, CSG_4490.
  L-Isoleucine => L-Isoleucyl-tRNA(Ile). ATP + L-Isoleucine + tRNA(Ile) <=> AMP + Diphosphate + L-Isoleucyl-tRNA(Ile) (R03656, EC 6.1.1.5). Catalysed by isoleucyl-tRNA synthetase: CSG_6380.
  L-Leucine => L-Leucyl-tRNA. ATP + L-Leucine + tRNA(Leu) <=> AMP + Diphosphate + L-Leucyl-tRNA (R03657, EC 6.1.1.4). Catalysed by leucyl-tRNA synthetase: CSG_12630.
  L-Lysine => L-Lysyl-tRNA. ATP + L-Lysine + tRNA(Lys) <=> AMP + Diphosphate + L-Lysyl-tRNA (R03658, EC 6.1.1.6). Catalysed by lysyl-tRNA synthetase, class II: CSG_8510.
  L-Methionine => L-Methionyl-tRNA. ATP + L-Methionine + tRNA(Met) <=> AMP + Diphosphate + L-Methionyl-tRNA (R03659, EC 6.1.1.10). Catalysed by methionyl-tRNA synthetase: CSG_11940.
  L-Methionyl-tRNA + 10-Formyltetrahydrofolate <=> Tetrahydrofolate + N-Formylmethionyl-tRNA (R03940, EC 2.1.2.9). Catalysed by methionyl-tRNA formyltransferase: CSG_17370, CSG_16690.
  L-Phenylalanine => L-Phenylalanyl-tRNA(Phe). ATP + L-Phenylalanine + tRNA(Phe) <=> AMP + Diphosphate + L-Phenylalanyl-tRNA(Phe) (R03660, EC 6.1.1.20). Catalysed by phenylalanyl-tRNA synthetase alpha chain: CSG_14010; phenylalanyl-tRNA synthetase beta chain: CSG_14000.
  L-Proline => L-Prolyl-tRNA(Pro). ATP + L-Proline + tRNA(Pro) <=> AMP + Diphosphate + L-Prolyl-tRNA(Pro) (R03661, EC 6.1.1.15). Catalysed by prolyl-tRNA synthetase: CSG_6890.
  L-Serine => L-Seryl-tRNA(Ser). ATP + L-Serine + tRNA(Ser) <=> AMP + Diphosphate + L-Seryl-tRNA(Ser) (R03662, EC 6.1.1.11). Catalysed by seryl-tRNA synthetase: CSG_14820.
  L-Threonine => L-Threonyl-tRNA(Thr). ATP + L-Threonine + tRNA(Thr) <=> AMP + Diphosphate + L-Threonyl-tRNA(Thr) (R03663, EC 6.1.1.3). Catalysed by threonyl-tRNA synthetase: CSG_18330.
  L-Tryptophan => L-Tryptophanyl-tRNA(Trp). ATP + L-Tryptophan + tRNA(Trp) <=> AMP + Diphosphate + L-Tryptophanyl-tRNA(Trp) (R03664, EC 6.1.1.2). Catalysed by tryptophanyl-tRNA synthetase: CSG_14810.
  L-Valine => L-Valyl-tRNA(Val). ATP + L-Valine + tRNA(Val) <=> AMP + Diphosphate + L-Valyl-tRNA(Val) (R03665, EC 6.1.1.9). Catalysed by valyl-tRNA synthetase: CSG_10280.
  L-Aspartate => L-Aspartyl-tRNA(Asp). tRNA(Asp) + L-Aspartate + ATP <=> L-Aspartyl-tRNA(Asp) + Diphosphate + AMP (R05577, EC 6.1.1.12). Catalysed by aspartyl-tRNA synthetase: CSG_7970.
  L-Glutamate => L-Glutamyl-tRNA(Glu). tRNA(Glu) + L-Glutamate + ATP <=> L-Glutamyl-tRNA(Glu) + Diphosphate + AMP (R05578, EC 6.1.1.17, 6.1.1.24). Catalysed by glutamyl-tRNA synthetase: CSG_16990; nondiscriminating glutamyl-tRNA synthetase: CSG_1070.
  L-Serine => L-Seryl-tRNA(Sec). ATP + L-Serine + tRNA(Sec) <=> AMP + Diphosphate + L-Seryl-tRNA(Sec) (R08218, EC 6.1.1.11). Catalysed by seryl-tRNA synthetase: CSG_14820.
  L-Seryl-tRNA(Sec) => L-Selenocysteinyl-tRNA(Sec). L-Seryl-tRNA(Sec) + Selenophosphoric acid <=> L-Selenocysteinyl-tRNA(Sec) + Orthophosphate (R08219, EC 2.9.1.1). Catalysed by L-seryl-tRNA(Ser) seleniumtransferase: CSG_16820.

[Other genes on the map]
  tRNA-Ala-1: tRNA-Ala [K14218]
  tRNA-Ala-2: tRNA-Ala [K14218]
  tRNA-Ala-3: tRNA-Ala [K14218]
  tRNA-Arg-1: tRNA-Arg [K14219]
  tRNA-Arg-2: tRNA-Arg [K14219]
  tRNA-Arg-3: tRNA-Arg [K14219]
  tRNA-Arg-4: tRNA-Arg [K14219]
  tRNA-Asn-1: tRNA-Asn [K14220]
  tRNA-Asn-2: tRNA-Asn [K14220]
  tRNA-Asp-1: tRNA-Asp [K14221]
  tRNA-Asp-2: tRNA-Asp [K14221]
  tRNA-Cys: tRNA-Cys [K14222]
  tRNA-Gln: tRNA-Gln [K14223]
  tRNA-Glu-1: tRNA-Glu [K14224]
  tRNA-Glu-2: tRNA-Glu [K14224]
  tRNA-Glu-3: tRNA-Glu [K14224]
  tRNA-Gly-2: tRNA-Gly [K14225]
  tRNA-Gly-1: tRNA-Gly [K14225]
  tRNA-Gly-3: tRNA-Gly [K14225]
  tRNA-His: tRNA-His [K14226]
  tRNA-Ile: tRNA-Ile [K14227]
  tRNA-Leu-1: tRNA-Leu [K14228]
  tRNA-Leu-4: tRNA-Leu [K14228]
  tRNA-Leu-2: tRNA-Leu [K14228]
  tRNA-Leu-3: tRNA-Leu [K14228]
  tRNA-Lys-3: tRNA-Lys [K14229]
  tRNA-Lys-1: tRNA-Lys [K14229]
  tRNA-Lys-2: tRNA-Lys [K14229]
  tRNA-Met-1: tRNA-Met [K14230]
  tRNA-Met-2: tRNA-Met [K14230]
  tRNA-Met-3: tRNA-Met [K14230]
  tRNA-Phe: tRNA-Phe [K14231]
  tRNA-Pro: tRNA-Pro [K14232]
  tRNA-Ser-1: tRNA-Ser [K14233]
  tRNA-Ser-2: tRNA-Ser [K14233]
  tRNA-Ser-3: tRNA-Ser [K14233]
  tRNA-Thr-1: tRNA-Thr [K14234]
  tRNA-Thr-2: tRNA-Thr [K14234]
  tRNA-Trp: tRNA-Trp [K14235]
  tRNA-Pseudo-GTA: tRNA-Pseudo-GTA [K14236]
  tRNA-Val-3: tRNA-Val [K14237]
  tRNA-Val-1: tRNA-Val [K14237]
  tRNA-Val-2: tRNA-Val [K14237]
